Biosynthesis of secondary metabolites in Naumovozyma castellii (part 5 of 5)
Subsystem of ecModel_batch (Yeast-Species-GEMs, ec_Naumovozyma_castellii_GEM), a genome-scale metabolic model of Naumovozyma castellii. It holds 789 reactions and 267 genes.

643. PS decarboxylase (1-16:1, 2-16:1), vacuolar membrane (No1)
   H+ [vacuolar membrane] + phosphatidyl-L-serine (1-16:1, 2-16:1) [vacuolar membrane] + 0.0052083 prot_G0V709 [cytoplasm] → CO2 [vacuolar membrane] + phosphatidylethanolamine (1-16:1, 2-16:1) [vacuolar membrane]
   Genes: PSD2 [G0V709_NAUCC]

644. PS decarboxylase (1-18:0, 2-16:1), vacuolar membrane (No1)
   H+ [vacuolar membrane] + phosphatidyl-L-serine (1-18:0, 2-16:1) [vacuolar membrane] + 0.0052083 prot_G0V709 [cytoplasm] → CO2 [vacuolar membrane] + phosphatidylethanolamine (1-18:0, 2-16:1) [vacuolar membrane]
   Genes: PSD2 [G0V709_NAUCC]

645. PS decarboxylase (1-18:1, 2-16:1), vacuolar membrane (No1)
   H+ [vacuolar membrane] + phosphatidyl-L-serine (1-18:1, 2-16:1) [vacuolar membrane] + 0.0052083 prot_G0V709 [cytoplasm] → CO2 [vacuolar membrane] + phosphatidylethanolamine (1-18:1, 2-16:1) [vacuolar membrane]
   Genes: PSD2 [G0V709_NAUCC]

646. PS decarboxylase (1-16:0, 2-18:1), vacuolar membrane (No1)
   H+ [vacuolar membrane] + phosphatidyl-L-serine (1-16:0, 2-18:1) [vacuolar membrane] + 0.0052083 prot_G0V709 [cytoplasm] → CO2 [vacuolar membrane] + phosphatidylethanolamine (1-16:0, 2-18:1) [vacuolar membrane]
   Genes: PSD2 [G0V709_NAUCC]

647. PS decarboxylase (1-16:1, 2-18:1), vacuolar membrane (No1)
   H+ [vacuolar membrane] + phosphatidyl-L-serine (1-16:1, 2-18:1) [vacuolar membrane] + 0.0052083 prot_G0V709 [cytoplasm] → CO2 [vacuolar membrane] + phosphatidylethanolamine (1-16:1, 2-18:1) [vacuolar membrane]
   Genes: PSD2 [G0V709_NAUCC]

648. PS decarboxylase (1-18:0, 2-18:1), vacuolar membrane (No1)
   H+ [vacuolar membrane] + phosphatidyl-L-serine (1-18:0, 2-18:1) [vacuolar membrane] + 0.0052083 prot_G0V709 [cytoplasm] → CO2 [vacuolar membrane] + phosphatidylethanolamine (1-18:0, 2-18:1) [vacuolar membrane]
   Genes: PSD2 [G0V709_NAUCC]

649. PS decarboxylase (1-18:1, 2-18:1), vacuolar membrane (No1)
   H+ [vacuolar membrane] + phosphatidyl-L-serine (1-18:1, 2-18:1) [vacuolar membrane] + 0.0052083 prot_G0V709 [cytoplasm] → CO2 [vacuolar membrane] + phosphatidylethanolamine (1-18:1, 2-18:1) [vacuolar membrane]
   Genes: PSD2 [G0V709_NAUCC]

650. PC phospholipase D (1-16:0, 2-16:1), cell envelope (No1)
   phosphatidylcholine (1-16:0, 2-16:1) [cell envelope] + H2O [cell envelope] + 0.00029869 prot_G0VAD4 [cytoplasm] → choline [cell envelope] + H+ [cell envelope] + phosphatidate (1-16:0, 2-16:1) [cell envelope]
   Genes: SPO14 [G0VAD4_NAUCC]

651. PC phospholipase D (1-16:1, 2-16:1), cell envelope (No1)
   H2O [cell envelope] + phosphatidylcholine (1-16:1, 2-16:1) [cell envelope] + 0.00029869 prot_G0VAD4 [cytoplasm] → choline [cell envelope] + H+ [cell envelope] + phosphatidate (1-16:1, 2-16:1) [cell envelope]
   Genes: SPO14 [G0VAD4_NAUCC]

652. PC phospholipase D (1-18:0, 2-16:1), cell envelope (No1)
   H2O [cell envelope] + phosphatidylcholine (1-18:0, 2-16:1) [cell envelope] + 0.00029869 prot_G0VAD4 [cytoplasm] → choline [cell envelope] + H+ [cell envelope] + phosphatidate (1-18:0, 2-16:1) [cell envelope]
   Genes: SPO14 [G0VAD4_NAUCC]

653. PC phospholipase D (1-18:1, 2-16:1), cell envelope (No1)
   H2O [cell envelope] + phosphatidylcholine (1-18:1, 2-16:1) [cell envelope] + 0.00029869 prot_G0VAD4 [cytoplasm] → choline [cell envelope] + H+ [cell envelope] + phosphatidate (1-18:1, 2-16:1) [cell envelope]
   Genes: SPO14 [G0VAD4_NAUCC]

654. PC phospholipase D (1-16:0, 2-18:1), cell envelope (No1)
   H2O [cell envelope] + phosphatidylcholine (1-16:0, 2-18:1) [cell envelope] + 0.00029869 prot_G0VAD4 [cytoplasm] → choline [cell envelope] + H+ [cell envelope] + phosphatidate (1-16:0, 2-18:1) [cell envelope]
   Genes: SPO14 [G0VAD4_NAUCC]

655. PC phospholipase D (1-16:1, 2-18:1), cell envelope (No1)
   H2O [cell envelope] + phosphatidylcholine (1-16:1, 2-18:1) [cell envelope] + 0.00029869 prot_G0VAD4 [cytoplasm] → choline [cell envelope] + H+ [cell envelope] + phosphatidate (1-16:1, 2-18:1) [cell envelope]
   Genes: SPO14 [G0VAD4_NAUCC]

656. PC phospholipase D (1-18:0, 2-18:1), cell envelope (No1)
   H2O [cell envelope] + phosphatidylcholine (1-18:0, 2-18:1) [cell envelope] + 0.00029869 prot_G0VAD4 [cytoplasm] → choline [cell envelope] + H+ [cell envelope] + phosphatidate (1-18:0, 2-18:1) [cell envelope]
   Genes: SPO14 [G0VAD4_NAUCC]

657. PC phospholipase D (1-18:1, 2-18:1), cell envelope (No1)
   H2O [cell envelope] + phosphatidylcholine (1-18:1, 2-18:1) [cell envelope] + 0.00029869 prot_G0VAD4 [cytoplasm] → choline [cell envelope] + H+ [cell envelope] + phosphatidate (1-18:1, 2-18:1) [cell envelope]
   Genes: SPO14 [G0VAD4_NAUCC]

658. raffinose invertase (No1)
   raffinose [extracellular] + 8.6806e-06 prot_G0V8L0 [cytoplasm] → D-fructose [extracellular] + melibiose [extracellular]
   Genes: HIS6 [G0V8L0_NAUCC]

659. glycerol-3-phosphate dehydrogenase (fad), EC 1.1.5.3
   FAD + glycerol 3-phosphate → dihydroxyacetone phosphate + FADH2  (mitochondrion)
   Genes: GUT2 [G0VHM2_NAUCC]

660. glycerol-3-phosphate dehydrogenase (NAD) (No1)
   dihydroxyacetone phosphate [mitochondrion] + H+ [mitochondrion] + NADH [mitochondrion] + 7.1225e-07 prot_G0VK39 [cytoplasm] → glycerol 3-phosphate [mitochondrion] + NAD [mitochondrion]
   Genes: NCAS0I02050 [G0VK39_NAUCC]

661. UDPglucose 4-epimerase, EC 5.1.3.2, 5.1.3.3
   UDP-D-glucose → UDP-D-galactose  (cytoplasm)
   Genes: GAL10 [G0VFH1_NAUCC]

662. UDPglucose 4-epimerase (reversible), EC 5.1.3.2, 5.1.3.3
   UDP-D-galactose → UDP-D-glucose  (cytoplasm)
   Genes: GAL10 [G0VFH1_NAUCC]

663. trans-2-enoyl-CoA reductase (n-C14:0CoA), EC 1.3.1.93
   H+ + NADPH + trans-tetradec-2-enoyl-CoA → myristoyl-CoA + NADP(+)  (endoplasmic reticulum membrane)
   Genes: TSC13 [G0VK22_NAUCC]

664. trans-2-enoyl-CoA reductase (n-C16:0CoA), EC 1.3.1.93
   H+ + NADPH + trans-hexadec-2-enoyl-CoA → palmitoyl-CoA + NADP(+)  (endoplasmic reticulum membrane)
   Genes: TSC13 [G0VK22_NAUCC]

665. glycerol-3-phosphate acyltransferase (16:0), ER membrane, EC 2.3.1.15, 2.3.1.42
   palmitoyl-CoA + glycerol 3-phosphate → CoA + 1-acyl-sn-glycerol 3-phosphate (16:0)  (endoplasmic reticulum membrane)
   Genes: SCT1 [G0VA35_NAUCC] or GPT2 [YKR067W]

666. 1-acyl-sn-glycerol-3-phosphate acyltransferase (1-16:0, 2-16:1), ER membrane, EC 2.3.1.23, 2.3.1.51
   palmitoleoyl-CoA(4-) + 1-acyl-sn-glycerol 3-phosphate (16:0) → CoA + phosphatidate (1-16:0, 2-16:1)  (endoplasmic reticulum membrane)
   Genes: ALE1 [G0VG98_NAUCC]

667. 1-acyl-sn-glycerol-3-phosphate acyltransferase (1-16:0, 2-18:1), ER membrane (arm)
   oleoyl-CoA + 1-acyl-sn-glycerol 3-phosphate (16:0) → pmet_r_2333  (endoplasmic reticulum membrane)
   Genes: SLC1 [G0V5Q9_NAUCC] or ALE1 [G0VG98_NAUCC]

668. 1-acyl-sn-glycerol-3-phosphate acyltransferase (1-16:0, 2-18:1), ER membrane (No1)
   pmet_r_2333 [endoplasmic reticulum membrane] + 0.0037037 prot_G0V5Q9 [cytoplasm] → CoA [endoplasmic reticulum membrane] + phosphatidate (1-16:0, 2-18:1) [endoplasmic reticulum membrane]
   Genes: SLC1 [G0V5Q9_NAUCC]

669. 1-acyl-sn-glycerol-3-phosphate acyltransferase (1-16:0, 2-18:1), ER membrane (No2)
   pmet_r_2333 [endoplasmic reticulum membrane] + 0.0037037 prot_G0VG98 [cytoplasm] → CoA [endoplasmic reticulum membrane] + phosphatidate (1-16:0, 2-18:1) [endoplasmic reticulum membrane]
   Genes: ALE1 [G0VG98_NAUCC]

670. dihydroxyacetone phosphate acyltransferase (16:0), ER membrane, EC 2.3.1.15, 2.3.1.42
   palmitoyl-CoA + dihydroxyacetone phosphate → CoA + acylglycerone phosphate (16:0)  (endoplasmic reticulum membrane)
   Genes: SCT1 [G0VA35_NAUCC] or GPT2 [YKR067W]

671. elongase II (3-oxooctadecanoyl-CoA) (No1)
   malonyl-CoA [endoplasmic reticulum membrane] + H+ [endoplasmic reticulum membrane] + palmitoyl-CoA [endoplasmic reticulum membrane] + 3.8052e-05 prot_G0VAQ8 [cytoplasm] → CO2 [endoplasmic reticulum membrane] + CoA [endoplasmic reticulum membrane] + 3-oxooctadecanoyl-CoA [endoplasmic reticulum membrane]
   Genes: ELO2 [G0VAQ8_NAUCC]

672. trans-2-enoyl-CoA reductase (n-C18:0CoA), EC 1.3.1.93
   H+ + NADPH + trans-octadec-2-enoyl-CoA → stearoyl-CoA + NADP(+)  (endoplasmic reticulum membrane)
   Genes: TSC13 [G0VK22_NAUCC]

673. glycerol-3-phosphate acyltransferase (18:0), ER membrane, EC 2.3.1.15, 2.3.1.42
   stearoyl-CoA + glycerol 3-phosphate → CoA + 1-acyl-sn-glycerol 3-phosphate (18:0)  (endoplasmic reticulum membrane)
   Genes: GPT2 [YKR067W]

674. 1-acyl-sn-glycerol-3-phosphate acyltransferase (1-18:0, 2-16:1), ER membrane, EC 2.3.1.23, 2.3.1.51
   palmitoleoyl-CoA(4-) + 1-acyl-sn-glycerol 3-phosphate (18:0) → CoA + phosphatidate (1-18:0, 2-16:1)  (endoplasmic reticulum membrane)
   Genes: ALE1 [G0VG98_NAUCC]

675. 1-acyl-sn-glycerol-3-phosphate acyltransferase (1-18:0, 2-18:1), ER membrane (arm)
   oleoyl-CoA + 1-acyl-sn-glycerol 3-phosphate (18:0) → pmet_r_2337  (endoplasmic reticulum membrane)
   Genes: SLC1 [G0V5Q9_NAUCC] or ALE1 [G0VG98_NAUCC]

676. 1-acyl-sn-glycerol-3-phosphate acyltransferase (1-18:0, 2-18:1), ER membrane (No1)
   0.0037037 prot_G0V5Q9 [cytoplasm] + pmet_r_2337 [endoplasmic reticulum membrane] → CoA [endoplasmic reticulum membrane] + phosphatidate (1-18:0, 2-18:1) [endoplasmic reticulum membrane]
   Genes: SLC1 [G0V5Q9_NAUCC]

677. 1-acyl-sn-glycerol-3-phosphate acyltransferase (1-18:0, 2-18:1), ER membrane (No2)
   0.0037037 prot_G0VG98 [cytoplasm] + pmet_r_2337 [endoplasmic reticulum membrane] → CoA [endoplasmic reticulum membrane] + phosphatidate (1-18:0, 2-18:1) [endoplasmic reticulum membrane]
   Genes: ALE1 [G0VG98_NAUCC]

678. dihydroxyacetone phosphate acyltransferase (18:0), ER membrane, EC 2.3.1.15, 2.3.1.42
   stearoyl-CoA + dihydroxyacetone phosphate → CoA + acylglycerone phosphate (18:0)  (endoplasmic reticulum membrane)
   Genes: GPT2 [YKR067W]

679. elongase II or III (3-oxoicosanoyl-CoA) (arm)
   malonyl-CoA + H+ + stearoyl-CoA → pmet_r_2157  (endoplasmic reticulum membrane)
   Genes: ELO2 [G0VAQ8_NAUCC] or NCAS0A02340 [G0V5Q4_NAUCC]

680. elongase II or III (3-oxoicosanoyl-CoA) (No1)
   3.8052e-05 prot_G0VAQ8 [cytoplasm] + pmet_r_2157 [endoplasmic reticulum membrane] → CO2 [endoplasmic reticulum membrane] + CoA [endoplasmic reticulum membrane] + 3-oxoicosanoyl-CoA [endoplasmic reticulum membrane]
   Genes: ELO2 [G0VAQ8_NAUCC]

681. elongase II or III (3-oxoicosanoyl-CoA) (No2)
   pmet_r_2157 [endoplasmic reticulum membrane] + 3.8052e-05 prot_G0V5Q4 [cytoplasm] → CO2 [endoplasmic reticulum membrane] + CoA [endoplasmic reticulum membrane] + 3-oxoicosanoyl-CoA [endoplasmic reticulum membrane]
   Genes: NCAS0A02340 [G0V5Q4_NAUCC]

682. trans-2-enoyl-CoA reductase (n-C20:0CoA), EC 1.3.1.93
   H+ + NADPH + trans-icos-2-enoyl-CoA → icosanoyl-CoA + NADP(+)  (endoplasmic reticulum membrane)
   Genes: TSC13 [G0VK22_NAUCC]

683. elongase II or III (3-oxodocosanoyl-CoA) (arm)
   malonyl-CoA + H+ + icosanoyl-CoA → pmet_r_2158  (endoplasmic reticulum membrane)
   Genes: ELO2 [G0VAQ8_NAUCC] or NCAS0A02340 [G0V5Q4_NAUCC]

684. elongase II or III (3-oxodocosanoyl-CoA) (No1)
   3.8052e-05 prot_G0VAQ8 [cytoplasm] + pmet_r_2158 [endoplasmic reticulum membrane] → CO2 [endoplasmic reticulum membrane] + CoA [endoplasmic reticulum membrane] + 3-oxodocosanoyl-CoA [endoplasmic reticulum membrane]
   Genes: ELO2 [G0VAQ8_NAUCC]

685. elongase II or III (3-oxodocosanoyl-CoA) (No2)
   3.8052e-05 prot_G0V5Q4 [cytoplasm] + pmet_r_2158 [endoplasmic reticulum membrane] → CO2 [endoplasmic reticulum membrane] + CoA [endoplasmic reticulum membrane] + 3-oxodocosanoyl-CoA [endoplasmic reticulum membrane]
   Genes: NCAS0A02340 [G0V5Q4_NAUCC]

686. trans-2-enoyl-CoA reductase (n-C22:0CoA), EC 1.3.1.93
   H+ + NADPH + trans-docos-2-enoyl-CoA → docosanoyl-CoA + NADP(+)  (endoplasmic reticulum membrane)
   Genes: TSC13 [G0VK22_NAUCC]

687. elongase II or III (3-oxotetracosanoyl-CoA) (arm)
   malonyl-CoA + H+ + docosanoyl-CoA → pmet_r_2159  (endoplasmic reticulum membrane)
   Genes: ELO2 [G0VAQ8_NAUCC] or NCAS0A02340 [G0V5Q4_NAUCC]

688. elongase II or III (3-oxotetracosanoyl-CoA) (No1)
   3.8052e-05 prot_G0VAQ8 [cytoplasm] + pmet_r_2159 [endoplasmic reticulum membrane] → CO2 [endoplasmic reticulum membrane] + CoA [endoplasmic reticulum membrane] + 3-oxotetracosanoyl-CoA [endoplasmic reticulum membrane]
   Genes: ELO2 [G0VAQ8_NAUCC]

689. elongase II or III (3-oxotetracosanoyl-CoA) (No2)
   3.8052e-05 prot_G0V5Q4 [cytoplasm] + pmet_r_2159 [endoplasmic reticulum membrane] → CO2 [endoplasmic reticulum membrane] + CoA [endoplasmic reticulum membrane] + 3-oxotetracosanoyl-CoA [endoplasmic reticulum membrane]
   Genes: NCAS0A02340 [G0V5Q4_NAUCC]

690. trans-2-enoyl-CoA reductase (n-C24:0CoA), EC 1.3.1.93
   H+ + NADPH + trans-tetracos-2-enoyl-CoA → tetracosanoyl-CoA + NADP(+)  (endoplasmic reticulum membrane)
   Genes: TSC13 [G0VK22_NAUCC]

691. elongase III (3-oxohexacosanoyl-CoA) (No1)
   malonyl-CoA [endoplasmic reticulum membrane] + H+ [endoplasmic reticulum membrane] + tetracosanoyl-CoA [endoplasmic reticulum membrane] + 3.8052e-05 prot_G0V5Q4 [cytoplasm] → CO2 [endoplasmic reticulum membrane] + CoA [endoplasmic reticulum membrane] + 3-oxohexacosanoyl-CoA [endoplasmic reticulum membrane]
   Genes: NCAS0A02340 [G0V5Q4_NAUCC]

692. trans-2-enoyl-CoA reductase (n-C26:0CoA), EC 1.3.1.93
   H+ + NADPH + trans-hexacos-2-enoyl-CoA → NADP(+) + hexacosanoyl-CoA  (endoplasmic reticulum membrane)
   Genes: TSC13 [G0VK22_NAUCC]

693. cis-prenyltransferase step 01 (arm)
   farnesyl diphosphate + isopentenyl diphosphate → pmet_r_0281  (lipid particle)
   Genes: RER2 [G0VFE2_NAUCC] or SRT1 [G0VGK7_NAUCC]

694. cis-prenyltransferase step 01 (No1)
   pmet_r_0281 [lipid particle] + 8.4175e-05 prot_G0VFE2 [cytoplasm] → diphosphate [lipid particle] + geranylgeranyl diphosphate [lipid particle]
   Genes: RER2 [G0VFE2_NAUCC]

695. cis-prenyltransferase step 02 (arm)
   geranylgeranyl diphosphate + isopentenyl diphosphate → pmet_r_0282  (lipid particle)
   Genes: RER2 [G0VFE2_NAUCC] or SRT1 [G0VGK7_NAUCC]

696. cis-prenyltransferase step 02 (No1)
   0.00081699 prot_G0VFE2 [cytoplasm] + pmet_r_0282 [lipid particle] → diphosphate [lipid particle] + pentaprenyl diphosphate [lipid particle]
   Genes: RER2 [G0VFE2_NAUCC]

697. cis-prenyltransferase step 03 (arm)
   isopentenyl diphosphate + pentaprenyl diphosphate → pmet_r_0283  (lipid particle)
   Genes: RER2 [G0VFE2_NAUCC] or SRT1 [G0VGK7_NAUCC]

698. cis-prenyltransferase step 03 (No1)
   0.0075075 prot_G0VFE2 [cytoplasm] + pmet_r_0283 [lipid particle] → diphosphate [lipid particle] + hexaprenyl diphosphate [lipid particle]
   Genes: RER2 [G0VFE2_NAUCC]

699. cis-prenyltransferase step 04 (arm)
   hexaprenyl diphosphate + isopentenyl diphosphate → pmet_r_0284  (lipid particle)
   Genes: RER2 [G0VFE2_NAUCC] or SRT1 [G0VGK7_NAUCC]

700. cis-prenyltransferase step 04 (No1)
   0.0075075 prot_G0VFE2 [cytoplasm] + pmet_r_0284 [lipid particle] → diphosphate [lipid particle] + heptaprenyl diphosphate [lipid particle]
   Genes: RER2 [G0VFE2_NAUCC]

701. cis-prenyltransferase step 05 (arm)
   heptaprenyl diphosphate + isopentenyl diphosphate → pmet_r_0285  (lipid particle)
   Genes: RER2 [G0VFE2_NAUCC] or SRT1 [G0VGK7_NAUCC]

702. cis-prenyltransferase step 05 (No1)
   0.0075075 prot_G0VFE2 [cytoplasm] + pmet_r_0285 [lipid particle] → diphosphate [lipid particle] + octaprenyl diphosphate [lipid particle]
   Genes: RER2 [G0VFE2_NAUCC]

703. cis-prenyltransferase step 06 (arm)
   isopentenyl diphosphate + octaprenyl diphosphate → pmet_r_0286  (lipid particle)
   Genes: RER2 [G0VFE2_NAUCC] or SRT1 [G0VGK7_NAUCC]

704. cis-prenyltransferase step 06 (No1)
   0.0075075 prot_G0VFE2 [cytoplasm] + pmet_r_0286 [lipid particle] → diphosphate [lipid particle] + nonaprenyl diphosphate [lipid particle]
   Genes: RER2 [G0VFE2_NAUCC]

705. cis-prenyltransferase step 07 (arm)
   isopentenyl diphosphate + nonaprenyl diphosphate → pmet_r_0287  (lipid particle)
   Genes: RER2 [G0VFE2_NAUCC] or SRT1 [G0VGK7_NAUCC]

706. cis-prenyltransferase step 07 (No1)
   0.0075075 prot_G0VFE2 [cytoplasm] + pmet_r_0287 [lipid particle] → decaprenyl diphosphate [lipid particle] + diphosphate [lipid particle]
   Genes: RER2 [G0VFE2_NAUCC]

707. cis-prenyltransferase step 08 (arm)
   decaprenyl diphosphate + isopentenyl diphosphate → pmet_r_0288  (lipid particle)
   Genes: RER2 [G0VFE2_NAUCC] or SRT1 [G0VGK7_NAUCC]

708. cis-prenyltransferase step 08 (No1)
   0.0075075 prot_G0VFE2 [cytoplasm] + pmet_r_0288 [lipid particle] → diphosphate [lipid particle] + undecaprenyl diphosphate [lipid particle]
   Genes: RER2 [G0VFE2_NAUCC]

709. cis-prenyltransferase step 09 (arm)
   isopentenyl diphosphate + undecaprenyl diphosphate → pmet_r_0289  (lipid particle)
   Genes: RER2 [G0VFE2_NAUCC] or SRT1 [G0VGK7_NAUCC]

710. cis-prenyltransferase step 09 (No1)
   0.0075075 prot_G0VFE2 [cytoplasm] + pmet_r_0289 [lipid particle] → diphosphate [lipid particle] + dodecaprenyl diphosphate [lipid particle]
   Genes: RER2 [G0VFE2_NAUCC]

711. cis-prenyltransferase step 10 (arm)
   dodecaprenyl diphosphate + isopentenyl diphosphate → pmet_r_0290  (lipid particle)
   Genes: RER2 [G0VFE2_NAUCC] or SRT1 [G0VGK7_NAUCC]

712. cis-prenyltransferase step 10 (No1)
   0.0075075 prot_G0VFE2 [cytoplasm] + pmet_r_0290 [lipid particle] → diphosphate [lipid particle] + tridecaprenyl diphosphate [lipid particle]
   Genes: RER2 [G0VFE2_NAUCC]

713. cis-prenyltransferase step 11 (arm)
   isopentenyl diphosphate + tridecaprenyl diphosphate → pmet_r_0291  (lipid particle)
   Genes: RER2 [G0VFE2_NAUCC] or SRT1 [G0VGK7_NAUCC]

714. cis-prenyltransferase step 11 (No1)
   0.0075075 prot_G0VFE2 [cytoplasm] + pmet_r_0291 [lipid particle] → diphosphate [lipid particle] + tetradecaprenyl diphosphate [lipid particle]
   Genes: RER2 [G0VFE2_NAUCC]

715. cis-prenyltransferase step 12 (arm)
   isopentenyl diphosphate + tetradecaprenyl diphosphate → pmet_r_0292  (lipid particle)
   Genes: RER2 [G0VFE2_NAUCC] or SRT1 [G0VGK7_NAUCC]

716. cis-prenyltransferase step 12 (No1)
   0.0075075 prot_G0VFE2 [cytoplasm] + pmet_r_0292 [lipid particle] → diphosphate [lipid particle] + pentadecaprenyl diphosphate [lipid particle]
   Genes: RER2 [G0VFE2_NAUCC]

717. cis-prenyltransferase step 13 (arm)
   isopentenyl diphosphate + pentadecaprenyl diphosphate → pmet_r_0293  (lipid particle)
   Genes: RER2 [G0VFE2_NAUCC] or SRT1 [G0VGK7_NAUCC]

718. cis-prenyltransferase step 13 (No1)
   0.0075075 prot_G0VFE2 [cytoplasm] + pmet_r_0293 [lipid particle] → diphosphate [lipid particle] + hexadecaprenyl diphosphate [lipid particle]
   Genes: RER2 [G0VFE2_NAUCC]

719. cis-prenyltransferase step 14 (arm)
   hexadecaprenyl diphosphate + isopentenyl diphosphate → pmet_r_0294  (lipid particle)
   Genes: RER2 [G0VFE2_NAUCC] or SRT1 [G0VGK7_NAUCC]

720. cis-prenyltransferase step 14 (No1)
   0.0075075 prot_G0VFE2 [cytoplasm] + pmet_r_0294 [lipid particle] → diphosphate [lipid particle] + heptadecaprenyl diphosphate [lipid particle]
   Genes: RER2 [G0VFE2_NAUCC]

721. cis-prenyltransferase step 15 (arm)
   heptadecaprenyl diphosphate + isopentenyl diphosphate → pmet_r_0295  (lipid particle)
   Genes: RER2 [G0VFE2_NAUCC] or SRT1 [G0VGK7_NAUCC]

722. cis-prenyltransferase step 15 (No1)
   0.0075075 prot_G0VFE2 [cytoplasm] + pmet_r_0295 [lipid particle] → diphosphate [lipid particle] + octadecaprenyl diphosphate [lipid particle]
   Genes: RER2 [G0VFE2_NAUCC]

723. cis-prenyltransferase step 16 (arm)
   isopentenyl diphosphate + octadecaprenyl diphosphate → pmet_r_0296  (lipid particle)
   Genes: RER2 [G0VFE2_NAUCC] or SRT1 [G0VGK7_NAUCC]

724. cis-prenyltransferase step 16 (No1)
   0.0075075 prot_G0VFE2 [cytoplasm] + pmet_r_0296 [lipid particle] → diphosphate [lipid particle] + nonadecaprenyl diphosphate [lipid particle]
   Genes: RER2 [G0VFE2_NAUCC]

725. cis-prenyltransferase step 17 (arm)
   isopentenyl diphosphate + nonadecaprenyl diphosphate → pmet_r_0297  (lipid particle)
   Genes: RER2 [G0VFE2_NAUCC] or SRT1 [G0VGK7_NAUCC]

726. cis-prenyltransferase step 17 (No1)
   0.0075075 prot_G0VFE2 [cytoplasm] + pmet_r_0297 [lipid particle] → diphosphate [lipid particle] + icosaprenyl diphosphate [lipid particle]
   Genes: RER2 [G0VFE2_NAUCC]

727. cis-prenyltransferase step 18 (arm)
   icosaprenyl diphosphate + isopentenyl diphosphate → pmet_r_0298  (lipid particle)
   Genes: RER2 [G0VFE2_NAUCC] or SRT1 [G0VGK7_NAUCC]

728. cis-prenyltransferase step 18 (No1)
   0.0075075 prot_G0VFE2 [cytoplasm] + pmet_r_0298 [lipid particle] → diphosphate [lipid particle] + henicosaprenyl diphosphate [lipid particle]
   Genes: RER2 [G0VFE2_NAUCC]

729. cis-prenyltransferase step 19 (arm)
   henicosaprenyl diphosphate + isopentenyl diphosphate → pmet_r_0299  (lipid particle)
   Genes: RER2 [G0VFE2_NAUCC] or SRT1 [G0VGK7_NAUCC]

730. cis-prenyltransferase step 19 (No1)
   0.0075075 prot_G0VFE2 [cytoplasm] + pmet_r_0299 [lipid particle] → diphosphate [lipid particle] + docosaprenyl diphosphate [lipid particle]
   Genes: RER2 [G0VFE2_NAUCC]

731. cis-prenyltransferase step 19 (No2)
   0.0075075 prot_G0VGK7 [cytoplasm] + pmet_r_0299 [lipid particle] → diphosphate [lipid particle] + docosaprenyl diphosphate [lipid particle]
   Genes: SRT1 [G0VGK7_NAUCC]

732. cis-prenyltransferase step 18 (No2)
   0.0075075 prot_G0VGK7 [cytoplasm] + pmet_r_0298 [lipid particle] → diphosphate [lipid particle] + henicosaprenyl diphosphate [lipid particle]
   Genes: SRT1 [G0VGK7_NAUCC]

733. cis-prenyltransferase step 17 (No2)
   0.0075075 prot_G0VGK7 [cytoplasm] + pmet_r_0297 [lipid particle] → diphosphate [lipid particle] + icosaprenyl diphosphate [lipid particle]
   Genes: SRT1 [G0VGK7_NAUCC]

734. cis-prenyltransferase step 16 (No2)
   0.0075075 prot_G0VGK7 [cytoplasm] + pmet_r_0296 [lipid particle] → diphosphate [lipid particle] + nonadecaprenyl diphosphate [lipid particle]
   Genes: SRT1 [G0VGK7_NAUCC]

735. cis-prenyltransferase step 15 (reversible) (arm)
   diphosphate + octadecaprenyl diphosphate → pmet_r_0295_REV  (lipid particle)
   Genes: RER2 [G0VFE2_NAUCC] or SRT1 [G0VGK7_NAUCC]

736. cis-prenyltransferase step 15 (reversible) (No1)
   8.4175e-05 prot_G0VFE2 [cytoplasm] + pmet_r_0295_REV [lipid particle] → heptadecaprenyl diphosphate [lipid particle] + isopentenyl diphosphate [lipid particle]
   Genes: RER2 [G0VFE2_NAUCC]

737. cis-prenyltransferase step 14 (reversible) (arm)
   diphosphate + heptadecaprenyl diphosphate → pmet_r_0294_REV  (lipid particle)
   Genes: RER2 [G0VFE2_NAUCC] or SRT1 [G0VGK7_NAUCC]

738. cis-prenyltransferase step 14 (reversible) (No1)
   8.4175e-05 prot_G0VFE2 [cytoplasm] + pmet_r_0294_REV [lipid particle] → hexadecaprenyl diphosphate [lipid particle] + isopentenyl diphosphate [lipid particle]
   Genes: RER2 [G0VFE2_NAUCC]

739. cis-prenyltransferase step 14 (reversible) (No2)
   8.4175e-05 prot_G0VGK7 [cytoplasm] + pmet_r_0294_REV [lipid particle] → hexadecaprenyl diphosphate [lipid particle] + isopentenyl diphosphate [lipid particle]
   Genes: SRT1 [G0VGK7_NAUCC]

740. cis-prenyltransferase step 15 (reversible) (No2)
   8.4175e-05 prot_G0VGK7 [cytoplasm] + pmet_r_0295_REV [lipid particle] → heptadecaprenyl diphosphate [lipid particle] + isopentenyl diphosphate [lipid particle]
   Genes: SRT1 [G0VGK7_NAUCC]

741. cis-prenyltransferase step 15 (No2)
   0.0075075 prot_G0VGK7 [cytoplasm] + pmet_r_0295 [lipid particle] → diphosphate [lipid particle] + octadecaprenyl diphosphate [lipid particle]
   Genes: SRT1 [G0VGK7_NAUCC]

742. cis-prenyltransferase step 14 (No2)
   0.0075075 prot_G0VGK7 [cytoplasm] + pmet_r_0294 [lipid particle] → diphosphate [lipid particle] + heptadecaprenyl diphosphate [lipid particle]
   Genes: SRT1 [G0VGK7_NAUCC]

743. cis-prenyltransferase step 13 (No2)
   0.0075075 prot_G0VGK7 [cytoplasm] + pmet_r_0293 [lipid particle] → diphosphate [lipid particle] + hexadecaprenyl diphosphate [lipid particle]
   Genes: SRT1 [G0VGK7_NAUCC]

744. cis-prenyltransferase step 12 (No2)
   0.0075075 prot_G0VGK7 [cytoplasm] + pmet_r_0292 [lipid particle] → diphosphate [lipid particle] + pentadecaprenyl diphosphate [lipid particle]
   Genes: SRT1 [G0VGK7_NAUCC]

745. cis-prenyltransferase step 11 (No2)
   0.0075075 prot_G0VGK7 [cytoplasm] + pmet_r_0291 [lipid particle] → diphosphate [lipid particle] + tetradecaprenyl diphosphate [lipid particle]
   Genes: SRT1 [G0VGK7_NAUCC]

746. cis-prenyltransferase step 10 (No2)
   0.0075075 prot_G0VGK7 [cytoplasm] + pmet_r_0290 [lipid particle] → diphosphate [lipid particle] + tridecaprenyl diphosphate [lipid particle]
   Genes: SRT1 [G0VGK7_NAUCC]

747. cis-prenyltransferase step 09 (No2)
   0.0075075 prot_G0VGK7 [cytoplasm] + pmet_r_0289 [lipid particle] → diphosphate [lipid particle] + dodecaprenyl diphosphate [lipid particle]
   Genes: SRT1 [G0VGK7_NAUCC]

748. cis-prenyltransferase step 08 (No2)
   0.0075075 prot_G0VGK7 [cytoplasm] + pmet_r_0288 [lipid particle] → diphosphate [lipid particle] + undecaprenyl diphosphate [lipid particle]
   Genes: SRT1 [G0VGK7_NAUCC]

749. cis-prenyltransferase step 07 (No2)
   0.0075075 prot_G0VGK7 [cytoplasm] + pmet_r_0287 [lipid particle] → decaprenyl diphosphate [lipid particle] + diphosphate [lipid particle]
   Genes: SRT1 [G0VGK7_NAUCC]

750. cis-prenyltransferase step 06 (No2)
   0.0075075 prot_G0VGK7 [cytoplasm] + pmet_r_0286 [lipid particle] → diphosphate [lipid particle] + nonaprenyl diphosphate [lipid particle]
   Genes: SRT1 [G0VGK7_NAUCC]

751. cis-prenyltransferase step 05 (No2)
   0.0075075 prot_G0VGK7 [cytoplasm] + pmet_r_0285 [lipid particle] → diphosphate [lipid particle] + octaprenyl diphosphate [lipid particle]
   Genes: SRT1 [G0VGK7_NAUCC]

752. cis-prenyltransferase step 04 (No2)
   0.0075075 prot_G0VGK7 [cytoplasm] + pmet_r_0284 [lipid particle] → diphosphate [lipid particle] + heptaprenyl diphosphate [lipid particle]
   Genes: SRT1 [G0VGK7_NAUCC]

753. cis-prenyltransferase step 03 (No2)
   0.0075075 prot_G0VGK7 [cytoplasm] + pmet_r_0283 [lipid particle] → diphosphate [lipid particle] + hexaprenyl diphosphate [lipid particle]
   Genes: SRT1 [G0VGK7_NAUCC]

754. cis-prenyltransferase step 02 (No2)
   0.00081699 prot_G0VGK7 [cytoplasm] + pmet_r_0282 [lipid particle] → diphosphate [lipid particle] + pentaprenyl diphosphate [lipid particle]
   Genes: SRT1 [G0VGK7_NAUCC]

755. cis-prenyltransferase step 01 (No2)
   pmet_r_0281 [lipid particle] + 8.4175e-05 prot_G0VGK7 [cytoplasm] → diphosphate [lipid particle] + geranylgeranyl diphosphate [lipid particle]
   Genes: SRT1 [G0VGK7_NAUCC]

756. itaconate-CoA ligase (ADP-forming) (No1)
   ATP [mitochondrion] + CoA [mitochondrion] + itaconate [mitochondrion] + 4.7241e-06 prot_G0VG31 [cytoplasm] + 4.7241e-06 prot_G0VJ61 [cytoplasm] → ADP [mitochondrion] + itaconyl-CoA [mitochondrion] + phosphate [mitochondrion]
   Genes: LSC2 [G0VG31_NAUCC] and LSC1 [G0VJ61_NAUCC]

757. itaconate-CoA ligase (ADP-forming) (reversible) (No1)
   ADP [mitochondrion] + itaconyl-CoA [mitochondrion] + phosphate [mitochondrion] + 1.2626e-05 prot_G0VG31 [cytoplasm] + 1.2626e-05 prot_G0VJ61 [cytoplasm] → ATP [mitochondrion] + CoA [mitochondrion] + itaconate [mitochondrion]
   Genes: LSC2 [G0VG31_NAUCC] and LSC1 [G0VJ61_NAUCC]

758. nucleoside diphosphate kinase (No1)
   ATP + dIDP + 1.3323e-07 prot_G0VJE4 → ADP + dITP  (cytoplasm)
   Genes: YNK1 [G0VJE4_NAUCC]

759. nucleoside diphosphate kinase (reversible) (No1)
   ADP + dITP + 2.0886e-05 prot_G0VJE4 → ATP + dIDP  (cytoplasm)
   Genes: YNK1 [G0VJE4_NAUCC]

760. nucleoside diphosphate kinase (No1)
   ATP + dUDP + 1.3323e-07 prot_G0VJE4 → ADP + dUTP  (cytoplasm)
   Genes: YNK1 [G0VJE4_NAUCC]

761. nucleoside diphosphate kinase (reversible) (No1)
   ADP + dUTP + 2.0886e-05 prot_G0VJE4 → ATP + dUDP  (cytoplasm)
   Genes: YNK1 [G0VJE4_NAUCC]

762. guanosine phosphorylase (No1)
   guanosine [mitochondrion] + phosphate [mitochondrion] + 4.7081e-06 prot_G0VIQ5 [cytoplasm] → alpha-D-ribose 1-phosphate(2-) [mitochondrion] + guanine [mitochondrion]
   Genes: PNP1 [G0VIQ5_NAUCC]

763. guanosine phosphorylase (reversible) (No1)
   alpha-D-ribose 1-phosphate(2-) [mitochondrion] + guanine [mitochondrion] + 1.7581e-06 prot_G0VIQ5 [cytoplasm] → guanosine [mitochondrion] + phosphate [mitochondrion]
   Genes: PNP1 [G0VIQ5_NAUCC]

764. B-hydroxyacyl-CoA dehydratase (trans-tetradec-2-enoyl-CoA) (No1)
   (S)-3-hydroxytetradecanoyl-CoA [endoplasmic reticulum membrane] + 1.382e-10 prot_G0V7Q9 [cytoplasm] → H2O [endoplasmic reticulum membrane] + trans-tetradec-2-enoyl-CoA [endoplasmic reticulum membrane]
   Genes: PHS1 [G0V7Q9_NAUCC]

765. B-hydroxyacyl-CoA dehydratase (trans-tetradec-2-enoyl-CoA) (reversible) (No1)
   H2O [endoplasmic reticulum membrane] + trans-tetradec-2-enoyl-CoA [endoplasmic reticulum membrane] + 1.382e-10 prot_G0V7Q9 [cytoplasm] → (S)-3-hydroxytetradecanoyl-CoA [endoplasmic reticulum membrane]
   Genes: PHS1 [G0V7Q9_NAUCC]

766. B-hydroxyacyl-CoA dehydratase (trans-hexadec-2-enoyl-CoA) (No1)
   (S)-3-hydroxypalmitoyl-CoA [endoplasmic reticulum membrane] + 1.382e-10 prot_G0V7Q9 [cytoplasm] → H2O [endoplasmic reticulum membrane] + trans-hexadec-2-enoyl-CoA [endoplasmic reticulum membrane]
   Genes: PHS1 [G0V7Q9_NAUCC]

767. B-hydroxyacyl-CoA dehydratase (trans-hexadec-2-enoyl-CoA) (reversible) (No1)
   H2O [endoplasmic reticulum membrane] + trans-hexadec-2-enoyl-CoA [endoplasmic reticulum membrane] + 1.382e-10 prot_G0V7Q9 [cytoplasm] → (S)-3-hydroxypalmitoyl-CoA [endoplasmic reticulum membrane]
   Genes: PHS1 [G0V7Q9_NAUCC]

768. B-hydroxyacyl-CoA dehydratase (trans-octadec-2-enoyl-CoA) (No1)
   3-hydroxyoctadecanoyl-CoA [endoplasmic reticulum membrane] + 1.382e-10 prot_G0V7Q9 [cytoplasm] → H2O [endoplasmic reticulum membrane] + trans-octadec-2-enoyl-CoA [endoplasmic reticulum membrane]
   Genes: PHS1 [G0V7Q9_NAUCC]

769. B-hydroxyacyl-CoA dehydratase (trans-octadec-2-enoyl-CoA) (reversible) (No1)
   H2O [endoplasmic reticulum membrane] + trans-octadec-2-enoyl-CoA [endoplasmic reticulum membrane] + 1.382e-10 prot_G0V7Q9 [cytoplasm] → 3-hydroxyoctadecanoyl-CoA [endoplasmic reticulum membrane]
   Genes: PHS1 [G0V7Q9_NAUCC]

770. B-hydroxyacyl-CoA dehydratase (trans-icos-2-enoyl-CoA) (No1)
   3-hydroxyicosanoyl-CoA [endoplasmic reticulum membrane] + 1.382e-10 prot_G0V7Q9 [cytoplasm] → H2O [endoplasmic reticulum membrane] + trans-icos-2-enoyl-CoA [endoplasmic reticulum membrane]
   Genes: PHS1 [G0V7Q9_NAUCC]

771. B-hydroxyacyl-CoA dehydratase (trans-icos-2-enoyl-CoA) (reversible) (No1)
   H2O [endoplasmic reticulum membrane] + trans-icos-2-enoyl-CoA [endoplasmic reticulum membrane] + 1.382e-10 prot_G0V7Q9 [cytoplasm] → 3-hydroxyicosanoyl-CoA [endoplasmic reticulum membrane]
   Genes: PHS1 [G0V7Q9_NAUCC]

772. B-hydroxyacyl-CoA dehydratase (trans-docos-2-enoyl-CoA) (No1)
   3-hydroxydocosanoyl-CoA [endoplasmic reticulum membrane] + 1.382e-10 prot_G0V7Q9 [cytoplasm] → H2O [endoplasmic reticulum membrane] + trans-docos-2-enoyl-CoA [endoplasmic reticulum membrane]
   Genes: PHS1 [G0V7Q9_NAUCC]

773. B-hydroxyacyl-CoA dehydratase (trans-docos-2-enoyl-CoA) (reversible) (No1)
   H2O [endoplasmic reticulum membrane] + trans-docos-2-enoyl-CoA [endoplasmic reticulum membrane] + 1.382e-10 prot_G0V7Q9 [cytoplasm] → 3-hydroxydocosanoyl-CoA [endoplasmic reticulum membrane]
   Genes: PHS1 [G0V7Q9_NAUCC]

774. B-hydroxyacyl-CoA dehydratase (trans-tetracos-2-enoyl-CoA) (No1)
   3-hydroxytetracosanoyl-CoA [endoplasmic reticulum membrane] + 1.382e-10 prot_G0V7Q9 [cytoplasm] → H2O [endoplasmic reticulum membrane] + trans-tetracos-2-enoyl-CoA [endoplasmic reticulum membrane]
   Genes: PHS1 [G0V7Q9_NAUCC]

775. B-hydroxyacyl-CoA dehydratase (trans-tetracos-2-enoyl-CoA) (reversible) (No1)
   H2O [endoplasmic reticulum membrane] + trans-tetracos-2-enoyl-CoA [endoplasmic reticulum membrane] + 1.382e-10 prot_G0V7Q9 [cytoplasm] → 3-hydroxytetracosanoyl-CoA [endoplasmic reticulum membrane]
   Genes: PHS1 [G0V7Q9_NAUCC]

776. B-hydroxyacyl-CoA dehydratase (trans-hexacos-2-enoyl-CoA) (No1)
   (S)-3-hydroxyhexacosanoyl-CoA [endoplasmic reticulum membrane] + 1.382e-10 prot_G0V7Q9 [cytoplasm] → H2O [endoplasmic reticulum membrane] + trans-hexacos-2-enoyl-CoA [endoplasmic reticulum membrane]
   Genes: PHS1 [G0V7Q9_NAUCC]

777. B-hydroxyacyl-CoA dehydratase (trans-hexacos-2-enoyl-CoA) (reversible) (No1)
   H2O [endoplasmic reticulum membrane] + trans-hexacos-2-enoyl-CoA [endoplasmic reticulum membrane] + 1.382e-10 prot_G0V7Q9 [cytoplasm] → (S)-3-hydroxyhexacosanoyl-CoA [endoplasmic reticulum membrane]
   Genes: PHS1 [G0V7Q9_NAUCC]

778. CDP-diacylglycerol synthase (1-16:0, 2-16:1), mitochondrial membrane (No1)
   phosphatidate (1-16:0, 2-16:1) [mitochondrial membrane] + CTP [mitochondrial membrane] + H+ [mitochondrial membrane] + 3.1141e-05 prot_G0V7Z0 [cytoplasm] → diphosphate [mitochondrial membrane] + CDP-diacylglycerol (1-16:0, 2-16:1) [mitochondrial membrane]
   Genes: CDS1 [G0V7Z0_NAUCC]

779. CDP-diacylglycerol synthase (1-16:0, 2-16:1), mitochondrial membrane (reversible) (No1)
   diphosphate [mitochondrial membrane] + CDP-diacylglycerol (1-16:0, 2-16:1) [mitochondrial membrane] + 3.1141e-05 prot_G0V7Z0 [cytoplasm] → phosphatidate (1-16:0, 2-16:1) [mitochondrial membrane] + CTP [mitochondrial membrane] + H+ [mitochondrial membrane]
   Genes: CDS1 [G0V7Z0_NAUCC]

780. CDP-diacylglycerol synthase (1-16:1, 2-16:1), mitochondrial membrane (No1)
   CTP [mitochondrial membrane] + H+ [mitochondrial membrane] + phosphatidate (1-16:1, 2-16:1) [mitochondrial membrane] + 3.1141e-05 prot_G0V7Z0 [cytoplasm] → diphosphate [mitochondrial membrane] + CDP-diacylglycerol (1-16:1, 2-16:1) [mitochondrial membrane]
   Genes: CDS1 [G0V7Z0_NAUCC]

781. CDP-diacylglycerol synthase (1-16:1, 2-16:1), mitochondrial membrane (reversible) (No1)
   diphosphate [mitochondrial membrane] + CDP-diacylglycerol (1-16:1, 2-16:1) [mitochondrial membrane] + 3.1141e-05 prot_G0V7Z0 [cytoplasm] → CTP [mitochondrial membrane] + H+ [mitochondrial membrane] + phosphatidate (1-16:1, 2-16:1) [mitochondrial membrane]
   Genes: CDS1 [G0V7Z0_NAUCC]

782. CDP-diacylglycerol synthase (1-18:0, 2-16:1), mitochondrial membrane (No1)
   CTP [mitochondrial membrane] + H+ [mitochondrial membrane] + phosphatidate (1-18:0, 2-16:1) [mitochondrial membrane] + 3.1141e-05 prot_G0V7Z0 [cytoplasm] → diphosphate [mitochondrial membrane] + CDP-diacylglycerol (1-18:0, 2-16:1) [mitochondrial membrane]
   Genes: CDS1 [G0V7Z0_NAUCC]

783. CDP-diacylglycerol synthase (1-18:0, 2-16:1), mitochondrial membrane (reversible) (No1)
   diphosphate [mitochondrial membrane] + CDP-diacylglycerol (1-18:0, 2-16:1) [mitochondrial membrane] + 3.1141e-05 prot_G0V7Z0 [cytoplasm] → CTP [mitochondrial membrane] + H+ [mitochondrial membrane] + phosphatidate (1-18:0, 2-16:1) [mitochondrial membrane]
   Genes: CDS1 [G0V7Z0_NAUCC]

784. CDP-diacylglycerol synthase (1-18:1, 2-16:1), mitochondrial membrane (No1)
   CTP [mitochondrial membrane] + H+ [mitochondrial membrane] + phosphatidate (1-18:1, 2-16:1) [mitochondrial membrane] + 3.1141e-05 prot_G0V7Z0 [cytoplasm] → diphosphate [mitochondrial membrane] + CDP-diacylglycerol (1-18:1, 2-16:1) [mitochondrial membrane]
   Genes: CDS1 [G0V7Z0_NAUCC]

785. CDP-diacylglycerol synthase (1-18:1, 2-16:1), mitochondrial membrane (reversible) (No1)
   diphosphate [mitochondrial membrane] + CDP-diacylglycerol (1-18:1, 2-16:1) [mitochondrial membrane] + 3.1141e-05 prot_G0V7Z0 [cytoplasm] → CTP [mitochondrial membrane] + H+ [mitochondrial membrane] + phosphatidate (1-18:1, 2-16:1) [mitochondrial membrane]
   Genes: CDS1 [G0V7Z0_NAUCC]

786. CDP-diacylglycerol synthase (1-16:0, 2-18:1), mitochondrial membrane (No1)
   CTP [mitochondrial membrane] + H+ [mitochondrial membrane] + phosphatidate (1-16:0, 2-18:1) [mitochondrial membrane] + 3.1141e-05 prot_G0V7Z0 [cytoplasm] → diphosphate [mitochondrial membrane] + CDP-diacylglycerol (1-16:0, 2-18:1) [mitochondrial membrane]
   Genes: CDS1 [G0V7Z0_NAUCC]

787. CDP-diacylglycerol synthase (1-16:0, 2-18:1), mitochondrial membrane (reversible) (No1)
   diphosphate [mitochondrial membrane] + CDP-diacylglycerol (1-16:0, 2-18:1) [mitochondrial membrane] + 3.1141e-05 prot_G0V7Z0 [cytoplasm] → CTP [mitochondrial membrane] + H+ [mitochondrial membrane] + phosphatidate (1-16:0, 2-18:1) [mitochondrial membrane]
   Genes: CDS1 [G0V7Z0_NAUCC]

788. CDP-diacylglycerol synthase (1-16:1, 2-18:1), mitochondrial membrane (No1)
   CTP [mitochondrial membrane] + H+ [mitochondrial membrane] + phosphatidate (1-16:1, 2-18:1) [mitochondrial membrane] + 3.1141e-05 prot_G0V7Z0 [cytoplasm] → diphosphate [mitochondrial membrane] + CDP-diacylglycerol (1-16:1, 2-18:1) [mitochondrial membrane]
   Genes: CDS1 [G0V7Z0_NAUCC]

789. CDP-diacylglycerol synthase (1-16:1, 2-18:1), mitochondrial membrane (reversible) (No1)
   diphosphate [mitochondrial membrane] + CDP-diacylglycerol (1-16:1, 2-18:1) [mitochondrial membrane] + 3.1141e-05 prot_G0V7Z0 [cytoplasm] → CTP [mitochondrial membrane] + H+ [mitochondrial membrane] + phosphatidate (1-16:1, 2-18:1) [mitochondrial membrane]
   Genes: CDS1 [G0V7Z0_NAUCC]